One subsystem of Gut microbiome atlas model msp_1357, a genome-scale metabolic model of unclassified Clostridiales (metagenomic species pangenome msp_1357): 3 reactions.
The model file names no subsystems; reactions are grouped by the subsystem or pathway that their identifiers have in BiGG, VMH, KEGG or MetaCyc, so a group may be only a fragment of its pathway.

1. rxn07804, EC 1.-.-.-
   2 NADPH + 2 H+ + Trinitrotoluene => H2O + 2 NADP + 4-Hydroxylamino-2,6-dinitrotoluene  (cytosol)

2. rxn07807, EC 1.-.-.-
   2 NADH + 2 H+ + Trinitrotoluene => H2O + 2 NAD + 4-Hydroxylamino-2,6-dinitrotoluene  (cytosol)

3. rxn07832, EC 1.-.-.-
   2 NADH + 2 H+ + Trinitrotoluene <=> H2O + 2 NAD + 2-Hydroxylamino-4,6-dinitrotoluene  (cytosol)

Subsystem: Nitrotoluene degradation